GDP-sugars biosynthesis and interconversions in Arabidopsis lyrata

Organism: Arabidopsis lyrata. PlantSEED functional roles with their genes and reactions; genes were assigned by protein similarity to curated Arabidopsis enzymes.

Hexokinase (EC 2.7.1.1)
  genes: 479523, 474175, 913598, 899892
  ATP + beta-D-Glucose <=> ADP + H+ + beta-D-Glucose 6-phosphate
  ATP + MANNOSE <=> ADP + H+ + D-mannose-6-phosphate
  ATP + alpha-D-Galactose <=> ADP + H+ + D-Galactose 1-phosphate
  ATP + alpha-D-Glucose <=> ADP + H+ + alpha-D-Glucose 6-phosphate
  ATP + beta-D-Fructose <=> ADP + H+ + beta-D-Fructose 6-phosphate
Glucose-6-phosphate isomerase (EC 5.3.1.9)
  genes: 492381, 494761
  beta-D-Glucose 6-phosphate <=> D-fructose-6-phosphate
  alpha-D-Glucose 6-phosphate <=> beta-D-Fructose 6-phosphate
L-fucose kinase (EC 2.7.1.52)
  genes: 470155
  ATP + L-Fucose <=> ADP + H+ + L-Fucose 1-phosphate
Fucose-1-phosphate guanylyltransferase (EC 2.7.7.30)
  genes: 470155
  GTP + H+ + L-Fucose 1-phosphate <=> PPi + GUANOSINE_DIPHOSPHATE_FUCOSE
GDP-L-fucose synthetase (EC 1.1.1.271)
  genes: 895185, 472002
  NADP + GUANOSINE_DIPHOSPHATE_FUCOSE <=> NADPH + H+ + GDP-4-dehydro-D-rhamnose
Mannose-6-phosphate isomerase (EC 5.3.1.8)
  genes: 876737, 477494
  D-mannose-6-phosphate <=> beta-D-Fructose 6-phosphate
Phosphomannomutase (EC 5.4.2.8)
  genes: 904029
  D-mannose-6-phosphate <=> D-Mannose1-phosphate
Mannose-1-phosphate guanylyltransferase (EC 2.7.7.13 )
  genes: 483004
  GTP + H+ + D-Mannose1-phosphate <=> PPi + GDP-mannose
GDP-mannose 4,6-dehydratase (EC 4.2.1.47)
  genes: 887035, 906465
  GDP-mannose => H2O + GDP-4-dehydro-D-rhamnose
Phosphoglucomutase (EC 5.4.2.2)
  genes: 894891, 472576, 495247
  Glucose-1-phosphate <=> alpha-D-Glucose 6-phosphate
GDP-mannose 3,5-epimerase (EC 5.1.3.18)
  genes: 489666
  GDP-mannose <=> GDP-L-galactose
  GDP-mannose <=> GDP-L-gulose

Class: Carbohydrates

MetaCyc pathways covered: GDP-L-galactose biosynthesis; GDP-mannose biosynthesis; GDP-glucose biosynthesis; GDP-L-fucose biosynthesis II (from L-fucose); GDP-L-fucose biosynthesis I (from GDP-D-mannose)